IMP biosynthesis via de novo pathway in Microvirga guangxiensis

Class: Purine metabolism. Proteins placed by automatic annotation (unreviewed entries).

Sub-pathway: IMP from 5-formamido-1-(5-phospho-D-ribosyl)imidazole-4-carboxamide
Step 1 of 1: IMP cyclohydrolase (EC 3.5.4.10); phosphoribosylaminoimidazolecarboxamide formyltransferase (EC 2.1.2.3). Genes: purH (SAMN02927923_00822, A0A1G5E007)
  IMP + H2O = 5-formamido-1-(5-phospho-D-ribosyl)imidazole-4-carboxamide [RHEA:18445]
  (6R)-10-formyltetrahydrofolate + 5-amino-1-(5-phospho-beta-D-ribosyl)imidazole-4-carboxamide = 5-formamido-1-(5-phospho-D-ribosyl)imidazole-4-carboxamide + (6S)-5,6,7,8-tetrahydrofolate [RHEA:22192]

Sub-pathway: N(1)-(5-phospho-D-ribosyl)glycinamide from 5-phospho-alpha-D-ribose 1-diphosphate
Step 1 of 2: amidophosphoribosyltransferase (EC 2.4.2.14). Genes: purF (SAMN02927923_02597, A0A1G5JAZ2)
  5-phospho-beta-D-ribosylamine + L-glutamate + diphosphate = 5-phospho-alpha-D-ribose 1-diphosphate + L-glutamine + H2O [RHEA:14905]
Step 2 of 2: phosphoribosylamine--glycine ligase (EC 6.3.4.13). Genes: purD (SAMN02927923_02653, A0A1G5JI60)
  5-phospho-beta-D-ribosylamine + glycine + ATP = N(1)-(5-phospho-beta-D-ribosyl)glycinamide + ADP + phosphate + H(+) [RHEA:17453]

Sub-pathway: N(2)-formyl-N(1)-(5-phospho-D-ribosyl)glycinamide from N(1)-(5-phospho-D-ribosyl)glycinamide (10-formyl THF route)
Step 1 of 1: phosphoribosylglycinamide formyltransferase 1 (EC 2.1.2.2). Genes: purN (SAMN02927923_00129, A0A1G5B589)
  N(1)-(5-phospho-beta-D-ribosyl)glycinamide + (6R)-10-formyltetrahydrofolate = N(2)-formyl-N(1)-(5-phospho-beta-D-ribosyl)glycinamide + (6S)-5,6,7,8-tetrahydrofolate + H(+) [RHEA:15053]

Sub-pathway: N(2)-formyl-N(1)-(5-phospho-D-ribosyl)glycinamide from N(1)-(5-phospho-D-ribosyl)glycinamide (formate route)
Step 1 of 1: phosphoribosylglycinamide formyltransferase 2 (EC 6.3.1.21). Genes: purT (SAMN02927923_02386, A0A1G5IYB0)
  N(1)-(5-phospho-beta-D-ribosyl)glycinamide + formate + ATP = N(2)-formyl-N(1)-(5-phospho-beta-D-ribosyl)glycinamide + ADP + phosphate + H(+) [RHEA:24829]

Sub-pathway: 5-amino-1-(5-phospho-D-ribosyl)imidazole from N(2)-formyl-N(1)-(5-phospho-D-ribosyl)glycinamide
Step 1 of 2: phosphoribosylformylglycinamidine synthase (EC 6.3.5.3). Genes: purS (SAMN02927923_01786, A0A1G5H5M4), purL (SAMN02927923_01784, A0A1G5H5N0)
  N(2)-formyl-N(1)-(5-phospho-beta-D-ribosyl)glycinamide + L-glutamine + ATP + H2O = 2-formamido-N(1)-(5-O-phospho-beta-D-ribosyl)acetamidine + L-glutamate + ADP + phosphate + H(+) [RHEA:17129]
Step 1 of 2: phosphoribosylformylglycinamidine synthase (EC 6.3.5.3); glutaminase (EC 3.5.1.2). Genes: purQ (SAMN02927923_01785, A0A1G5H7Z2)
  N(2)-formyl-N(1)-(5-phospho-beta-D-ribosyl)glycinamide + L-glutamine + ATP + H2O = 2-formamido-N(1)-(5-O-phospho-beta-D-ribosyl)acetamidine + L-glutamate + ADP + phosphate + H(+) [RHEA:17129]
  L-glutamine + H2O = L-glutamate + NH4(+) [RHEA:15889]
Step 2 of 2: phosphoribosylformylglycinamidine cyclo-ligase (EC 6.3.3.1). Genes: purM (SAMN02927923_00128, A0A1G5B545)
  2-formamido-N(1)-(5-O-phospho-beta-D-ribosyl)acetamidine + ATP = 5-amino-1-(5-phospho-beta-D-ribosyl)imidazole + ADP + phosphate + H(+) [RHEA:23032]

Sub-pathway: 5-amino-1-(5-phospho-D-ribosyl)imidazole-4-carboxylate from 5-amino-1-(5-phospho-D-ribosyl)imidazole (N5-CAIR route)
Step 1 of 2: 5-(carboxyamino)imidazole ribonucleotide synthase (EC 6.3.4.18). Genes: purK (SAMN02927923_03554, A0A1G5KRG6)
  5-amino-1-(5-phospho-beta-D-ribosyl)imidazole + hydrogencarbonate + ATP = 5-carboxyamino-1-(5-phospho-D-ribosyl)imidazole + ADP + phosphate + 2 H(+) [RHEA:19317]
Step 2 of 2: 5-(carboxyamino)imidazole ribonucleotide mutase (EC 5.4.99.18). Genes: purE (SAMN02927923_03555, A0A1G5KRH0)
  5-carboxyamino-1-(5-phospho-D-ribosyl)imidazole + H(+) = 5-amino-1-(5-phospho-D-ribosyl)imidazole-4-carboxylate [RHEA:13193]

Sub-pathway: 5-amino-1-(5-phospho-D-ribosyl)imidazole-4-carboxamide from 5-amino-1-(5-phospho-D-ribosyl)imidazole-4-carboxylate
Step 1 of 2: phosphoribosylaminoimidazolesuccinocarboxamide synthase (EC 6.3.2.6). Genes: purC (SAMN02927923_00344, A0A1G5BUJ1), purC (SAMN02927923_01788, A0A1G5H6K4)
  5-amino-1-(5-phospho-D-ribosyl)imidazole-4-carboxylate + L-aspartate + ATP = (2S)-2-[5-amino-1-(5-phospho-beta-D-ribosyl)imidazole-4-carboxamido]succinate + ADP + phosphate + 2 H(+) [RHEA:22628]
Step 2 of 2: adenylosuccinate lyase (EC 4.3.2.2). Genes: SAMN02927923_04260 (A0A1G5LHB3)
  N(6)-(1,2-dicarboxyethyl)-AMP = fumarate + AMP [RHEA:16853]
  (2S)-2-[5-amino-1-(5-phospho-beta-D-ribosyl)imidazole-4-carboxamido]succinate = 5-amino-1-(5-phospho-beta-D-ribosyl)imidazole-4-carboxamide + fumarate [RHEA:23920]

Sub-pathway: formate from 10-formyl-5,6,7,8-tetrahydrofolate
Step 1 of 1: formyltetrahydrofolate deformylase (EC 3.5.1.10). Genes: purU (SAMN02927923_01995, A0A1G5HZT4)
  (6R)-10-formyltetrahydrofolate + H2O = (6S)-5,6,7,8-tetrahydrofolate + formate + H(+) [RHEA:19833]
